A KEGG organism pathway
Organism: Staphylococcus agnetis (Prokaryotes > Bacteria > Bacilli > Staphylococcus)
The steps and any description are KEGG's general ones. This genome's genes are matched to them by orthology.

[Reaction sequence 1]
Step 1: Acetyl-CoA <=> Acetyl phosphate. Acetyl-CoA + Orthophosphate <=> CoA + Acetyl phosphate (R00230, EC 2.3.1.8). Catalysed by phosphate acetyltransferase: pta (EP23_11455).
Step 2: Acetyl phosphate <=> Acetate. ATP + Acetate <=> ADP + Acetyl phosphate (R00315, EC 2.7.2.1). Catalysed by acetate kinase: EP23_04325.

[Further reactions]
* L-Glutamate => 2-Oxoglutarate. L-Glutamate + NAD+ + H2O <=> 2-Oxoglutarate + Ammonia + NADH + H+ (R00243, EC 1.4.1.2). Catalysed by glutamate dehydrogenase: EP23_00510.
* Taurine => 5-L-Glutamyl-taurine. (5-L-Glutamyl)-peptide + Taurine <=> Peptide + 5-L-Glutamyl-taurine (R01687, EC 2.3.2.2). Catalysed by gamma-glutamyltranspeptidase / glutathione hydrolase: EP23_08580.
* L-Alanine <=> Pyruvate. L-Alanine + NAD+ + H2O <=> Pyruvate + Ammonia + NADH + H+ (R00396, EC 1.4.1.1). Catalysed by alanine dehydrogenase: ald (EP23_04315).

The pathway described above: Taurine and hypotaurine metabolism - Staphylococcus agnetis
KEGG pathway sagq00430
Class: Metabolism > Metabolism of other amino acids

[Modules complete in this genome]
* Phosphate acetyltransferase-acetate kinase pathway, acetyl-CoA => acetate (M00579)
